Organism: Phytophthora sojae strain P6497. Proteins placed by automatic annotation (unreviewed entries).

Sub-pathway: L-ornithine and urea from L-arginine
Step 1 of 1: arginase (EC 3.5.3.1). Genes: PHYSODRAFT_289211 (G5AFJ5)
  L-arginine + H2O = urea + L-ornithine [RHEA:20569]

Pathway: urea cycle (nitrogen metabolism) in Phytophthora sojae strain P6497.
